Pathway: Polyketide sugar unit biosynthesis - Streptococcus gallolyticus UCN34
KEGG pathway sga00523
Organism: Streptococcus gallolyticus UCN34 (Prokaryotes > Bacteria > Bacilli > Streptococcus)
Derived from the reference map by orthology, which does not show that the pathway is active here.
Class: Metabolism > Metabolism of terpenoids and polyketides

dTDP-L-Rha biosynthesis, Glc-1P => dTDP-L-Rha (module M00793, complete in this genome):
Step 1: D-Glucose 1-phosphate => dTDP-glucose. dTTP + D-Glucose 1-phosphate <=> Diphosphate + dTDP-glucose (R02328, EC 2.7.7.24). Catalysed by glucose-1-phosphate thymidylyltransferase: rmlA (GALLO_0829).
Step 2: dTDP-glucose => dTDP-4-oxo-6-deoxy-D-glucose. dTDP-glucose <=> dTDP-4-oxo-6-deoxy-D-glucose + H2O (R06513, EC 4.2.1.46). Catalysed by dTDP-glucose 4,6-dehydratase: rmlB (GALLO_0831).
Step 3: dTDP-4-oxo-6-deoxy-D-glucose <=> dTDP-4-dehydro-beta-L-rhamnose (R06514, EC 5.1.3.13). Catalysed by dTDP-4-dehydrorhamnose 3,5-epimerase: rmlC (GALLO_0830).
Step 4: dTDP-4-dehydro-beta-L-rhamnose => dTDP-L-rhamnose. dTDP-L-rhamnose + NADP+ <=> dTDP-4-dehydro-beta-L-rhamnose + NADPH + H+ (R02777, EC 1.1.1.133). Catalysed by dTDP-4-dehydrorhamnose reductase: GALLO_1381.

Compounds on the reference map, across all species:
D-Glucose 1-phosphate; dTDP-4-dehydro-beta-L-rhamnose; dTDP-glucose; dTDP-6-deoxy-beta-L-talose; dTDP-L-rhamnose; dTDP-4-amino-4,6-dideoxy-D-glucose; dTDP-D-glucuronate; dTDP-3,4-dioxo-2,6-dideoxy-D-glucose; dTDP-D-fucose; dTDP-4-dimethylamino-4,6-dideoxy-5-C-methyl-D-allose; dTDP-4-oxo-5-C-methyl-L-rhamnose; dTDP-4-amino-4,6-dideoxy-5-C-methyl-D-allose; dTDP-4-oxo-6-deoxy-D-glucose; dTDP-3-oxo-6-deoxy-D-glucose; dTDP-3-oxo-4,6-dideoxy-D-glucose; dTDP-3-amino-3,4,6-trideoxy-D-glucose; dTDP-D-desosamine; dTDP-6-deoxy-D-allose; dTDP-3-methyl-4-oxo-2,6-dideoxy-L-allose; dTDP-L-mycarose; Maltol; dTDP-L-megosamine; dTDP-L-olivose; dTDP-L-oleandrose; dTDP-4-oxo-2,6-dideoxy-D-glucose; dTDP-3-amino-3,6-dideoxy-D-glucose; dTDP-4-oxo-6-deoxy-D-allose; dTDP-4-oxo-2,6-dideoxy-L-mannose; dTDP-4-oxo-2,6-dideoxy-D-allose; dTDP-D-mycaminose; dTDP-3-amino-2,3,6-trideoxy-4-keto-D-glucose; dTDP-5-dimethyl-L-lyxose; dTDP-3-oxo-2,6-dideoxy-D-glucose; dTDP-2,6-dideoxy-D-kanosamine; dTDP-D-angolosamine; dTDP-4-oxo-2,3,6-trideoxy-D-glucose; dTDP-4-amino-2,3,4,6-tetradeoxy-D-glucose; dTDP-D-forosamine; dTDP-3-methyl-4-oxo-2,6-dideoxy-D-glucose; dTDP-3-amino-3,6-dideoxy-alpha-D-galactopyranose; dTDP-3-dimethylamino-3,6-dideoxy-alpha-D-galactopyranose; dTDP-3-dehydro-6-deoxy-alpha-D-galactopyranose; dTDP-3-acetamido-3,6-dideoxy-alpha-D-galactopyranose; dTDP-alpha-D-fucofuranose; dTDP-3-O-methyl-4-oxo-2,6-dideoxy-L-mannose; dTDP-3-N,N-dimethylamino-2,3,6-trideoxy-4-keto-D-glucose; dTDP-3-N,N-dimethylamino-4-oxo-2,3,6-trideoxy-L-allose; dTDP-4-hydroxyamino-4,6-dideoxy-alpha-D-glucose; dTDP-4-deoxy-4-thio-alpha-D-digitoxose; dTDP-3-O-methyl-beta-L-rhamnose; dTDP-4-oxo-alpha-D-xylose; dTDP-4-oxo-2-deoxy-alpha-D-pentos-2-ene; dTDP-4-oxo-2-deoxy-beta-L-xylose; dTDP-4-amino-2,4-dideoxy-beta-L-xylose; dTDP-4-methylamino-2,4-dideoxy-beta-L-xylose; dTDP-4-ethylamino-3-O-methyl-2,4-dideoxy-L-threo-pentopyranose; dTDP-3-methyl-4-oxo-alpha-D-ribopyranose; dTDP-madurosamine

Modules complete in this genome:
* dTDP-L-Rha biosynthesis, Glc-1P => dTDP-L-Rha (M00793)

Related pathways:
* Novobiocin biosynthesis; Amino sugar and nucleotide sugar metabolism; Streptomycin biosynthesis
